CDP-diacylglycerol biosynthesis in Rhodamnia argentea

Class: Phospholipid metabolism. Proteins placed by automatic annotation (unreviewed entries).

Sub-pathway: CDP-diacylglycerol from sn-glycerol 3-phosphate
Step 2 of 3: 1-acylglycerol-3-phosphate O-acyltransferase (EC 2.3.1.51). Genes: LOC115730635 (A0A8B8N414), LOC115735303 (A0A8B8NJV3), LOC115737158 (A0A8B8NR74)
  a 1-acyl-sn-glycero-3-phosphate + an acyl-CoA = a 1,2-diacyl-sn-glycero-3-phosphate + CoA [RHEA:19709]
Step 3 of 3: phosphatidate cytidylyltransferase (EC 2.7.7.41). Genes: LOC115727686 (A0A8B8MUP1), LOC115742864 (A0A8B8PEY7)
  a 1,2-diacyl-sn-glycero-3-phosphate + CTP + H(+) = a CDP-1,2-diacyl-sn-glycerol + diphosphate [RHEA:16229]

Not placed at a step:
Other members. Genes: LOC115739294 (A0A8B8P016), LOC115743175 (A0A8B8PFY1)
